Organism: Carica papaya
Source: MapMan bin assignment (PLAZA 5.0)

Genes assigned to this bin (1):
- Cpa.g.sc114.41

MapMan bin: Nutrient uptake > metal homeostasis > iron > chelation-based strategy uptake > iron-mobilizing coumarin biosynthesis > scopoletin 8-hydroxylase
Identifier: 25.4.2.2.3.2
Parent bin: Nutrient uptake > metal homeostasis > iron > chelation-based strategy uptake > iron-mobilizing coumarin biosynthesis
